# Amino acid metabolism > biosynthesis > glutamate family > glutamate-derived amino acids > proline > main pathway

Organism: Petunia axillaris
Source: MapMan bin assignment (PLAZA 5.0)

Amino acid metabolism > biosynthesis > glutamate family > glutamate-derived amino acids > proline > main pathway > pyrroline-5-carboxylate synthetase (2):
Peaxi162Scf00658g00314, Peaxi162Scf00071g00712

Amino acid metabolism > biosynthesis > glutamate family > glutamate-derived amino acids > proline > main pathway > pyrroline-5-carboxylate reductase (1):
Peaxi162Scf00149g00116

Identifier: 4.1.1.1.4.1
Parent bin: Amino acid metabolism > biosynthesis > glutamate family > glutamate-derived amino acids > proline
Child terms with annotated genes: Amino acid metabolism > biosynthesis > glutamate family > glutamate-derived amino acids > proline > main pathway > pyrroline-5-carboxylate synthetase (2); Amino acid metabolism > biosynthesis > glutamate family > glutamate-derived amino acids > proline > main pathway > pyrroline-5-carboxylate reductase (1)
